Organism: Manihot esculenta
Source: MapMan bin assignment (MapMan store resource 540)

Genes assigned to this bin (1):
- LOC110617390 (cytosolic enolase 3)

MapMan bin: Cellular respiration > glycolysis > cytosolic glycolysis > enolase
Identifier: 2.1.1.7
Parent bin: Cellular respiration > glycolysis > cytosolic glycolysis
